Polypeptide chain elongation in Anaerocolumna chitinilytica

Class: Protein biosynthesis. Proteins placed by automatic annotation (unreviewed entries).

Other members. Genes: efp (bsdcttw_24990, A0A7I8DM22)
